Organism: Glycine max
Source: MapMan bin assignment (MapMan store resource 533)

Genes assigned to this bin (2):
- glyma.03g153900
- LOC100784201 (DAR GTPase 3, chloroplastic-like)

MapMan bin: Protein biosynthesis > organelle machinery > plastidial ribosome biogenesis > plastidial ribosome-associated proteins > ribosome biogenesis GTPase (RgbA)
Identifier: 17.6.2.4.6
Parent bin: Protein biosynthesis > organelle machinery > plastidial ribosome biogenesis > plastidial ribosome-associated proteins
